Cytoskeleton organisation > microtubular network > Kinesin microtubule-based motor protein activities > motor protein (Kinesin-4)
Salvia bowleyana, MapMan bin assignment (PLAZA 5.0)

Identifier: 20.1.3.3
Parent bin: Cytoskeleton organisation > microtubular network > Kinesin microtubule-based motor protein activities

Genes assigned to this bin (1):
- SalBow6G0575
